Pathway: Bacterial secretion system - Mycobacterium branderi
KEGG pathway mbrd03070
Organism: Mycobacterium branderi (Prokaryotes > Bacteria > Actinomycetota > Mycobacterium)
Projected from a reference pathway through KEGG orthologs, so not all of it need apply to this organism.
Class: Environmental Information Processing > Membrane transport

Gram-negative bacteria secrete a wide range of proteins whose functions include biogenesis of organelles, such as pilli and flagella, nutrient acquisition, virulence, and efflux of drugs and other toxins. Six distinct secretion systems have been shown to mediate protein export through the inner and outer membranes of Gram-negative bacteria. These pathways are highly conserved throughout the Gram-negative bacterial species. In Gram-positive bacteria, secreted proteins are commonly translocated across the single membrane by the Sec pathway or the two-arginine (Tat) pathway.

## Genes
- MBRA_43990: hypothetical protein [K03072]
- secF (MBRA_43980): protein translocase subunit SecF [K03074]
- secE (MBRA_06970): protein translocase subunit SecE [K03073]
- secG (MBRA_42780): putative protein-export membrane protein SecG [K03075]
- secY (MBRA_05970): protein translocase subunit SecY [K03076]
- yajC (MBRA_44000): preprotein translocase subunit YajC [K03210]
- yidC (MBRA_16160): membrane protein insertase YidC [K03217]
- secA2 (MBRA_39590): protein translocase subunit SecA 2 [K03070; EC 7.4.2.8]
- secA1 (MBRA_03260): protein translocase subunit SecA 1 [K03070; EC 7.4.2.8]
- ftsY (MBRA_48050): signal recognition particle receptor FtsY [K03110]
- ffh (MBRA_47970): signal recognition particle protein [K03106; EC 3.6.5.4]
- tatA (MBRA_37180): Sec-independent protein translocase protein TatA [K03116]
- tatB (MBRA_30100): sec-independent protein translocase protein TatB [K03117]
- tatC (MBRA_37190): Sec-independent protein translocase protein TatC [K03118]
